Organism: Sphingobacterium paramultivorum. Proteins placed by automatic annotation (unreviewed entries).

Sub-pathway: 5-aminolevulinate from L-glutamyl-tRNA(Glu)
Step 1 of 2: glutamyl-tRNA reductase (EC 1.2.1.70). Genes: hemA (HS960_17925, A0A7G5E5Y9)
  (S)-4-amino-5-oxopentanoate + tRNA(Glu) + NADP(+) = L-glutamyl-tRNA(Glu) + NADPH + H(+) [RHEA:12344]
Step 2 of 2: glutamate-1-semialdehyde 2,1-aminomutase (EC 5.4.3.8). Genes: hemL (HS960_17940, A0A7G5E5Z2)
  (S)-4-amino-5-oxopentanoate = 5-aminolevulinate [RHEA:14265]

Sub-pathway: coproporphyrinogen-III from 5-aminolevulinate
Step 1 of 4: porphobilinogen synthase (EC 4.2.1.24). Genes: hemB (HS960_17935, A0A7G5E5Z1)
  2 5-aminolevulinate = porphobilinogen + 2 H2O + H(+) [RHEA:24064]
Step 4 of 4: uroporphyrinogen decarboxylase (EC 4.1.1.37). Genes: hemE (HS960_24235, A0A7G5E996)
  uroporphyrinogen III + 4 H(+) = coproporphyrinogen III + 4 CO2 [RHEA:19865]

Sub-pathway: protoporphyrinogen-IX from coproporphyrinogen-III (AdoMet route)
Step 1 of 1: coproporphyrinogen dehydrogenase (EC 1.3.98.3). Genes: hemN (HS960_13080, A0A7G5E3E8)
  coproporphyrinogen III + 2 S-adenosyl-L-methionine = protoporphyrinogen IX + 2 5'-deoxyadenosine + 2 L-methionine + 2 CO2 [RHEA:15425]

Sub-pathway: protoporphyrin-IX from protoporphyrinogen-IX
Step 1 of 1. Genes: HS960_24240 (A0A7G5E997)
  protoporphyrinogen IX + 3 A = protoporphyrin IX + 3 AH2 [RHEA:62000]

Pathway: protoporphyrin-IX biosynthesis (porphyrin-containing compound metabolism) in Sphingobacterium paramultivorum.
